2692424.3 (emmamglass/ProbioticsAndWomensHealth): Porphyrin and chlorophyll metabolism
Organism: Acidiluteibacter ferrifornacis
23 reactions and 28 genes.
The model file names no subsystems; reactions are grouped by the subsystem or pathway that their identifiers have in BiGG, VMH, KEGG or MetaCyc, so a group may be only a fragment of its pathway.
Gene identifiers with a prefix, such as kal:KALB_1452, appear to be sequence matches in KEGG and can belong to other species.

reaction | equation | compartment | EC | gene rule | PMID
rxn37661_c: Anaerobic Cobalt Chelatase | Co2+ + Sirohydrochlorin <=> Cobalt-precorrin 2 + 2 H+ | cytosol | 4.99.1.3 | kal:KALB_1452 or lgo:JCM16774_2166 | -
rxn07587_c: S-Adenosyl-L-Methionine:Cobalt-Precorrin-5B (C1)-Methyltransferase | Cobalt-precorrin 5B + S-Adenosyl-L-methionine <=> Cobalt-precorrin 6 + S-Adenosyl-homocysteine + H+ | cytosol | 2.1.1.195 | fpr:FP2_02770 or fpra:CG447_11805 or pth:PTH_0951 | -
rxn35413_c: Uroporphyrinogen Methyltransferase | 2 S-Adenosyl-L-methionine + UroporphyrinogenIII <=> Precorrin 2 + 2 S-Adenosyl-homocysteine + H+ | cytosol | 2.1.1.107 | cthi:THC_0671 | -
rxn03513_c: S-Adenosyl-L-methionine:precorrin-3B C17-methyltransferase | Precorrin 3B + S-Adenosyl-L-methionine <=> Precorrin 4 + S-Adenosyl-homocysteine + 2 H+ | cytosol | 2.1.1.131 | fgo:C4N16_00305 | -
rxn04047_c: precorrin-3B C17-methyltransferase | Cobalt-precorrin 3 + S-Adenosyl-L-methionine <=> Cobalt-precorrin 4 + S-Adenosyl-homocysteine + H+ | cytosol | 2.1.1.131 | fgo:C4N16_00305 | -
rxn31104_c: Hydroxymethylbilane hydro-lyase(cyclizing) | Hydroxymethylbilane <=> UroporphyrinogenIII + H2O | cytosol | 4.2.1.75 | ial:IALB_0540 or cthi:THC_0671 or mbas:ALGA_1767 | -
rxn27432_c: Uroporphyrinogen Iii Decarboxylase | 4 H+ + UroporphyrinogenIII => 4 CO2 + CoproporphyrinogenIII | cytosol | 4.1.1.37 | nde:NIDE1215 | -
rxn32318_c: Coproporphyrinogen-Iii:S-Adenosyl-L-Methionine Oxidoreductase(Decarboxylating) | CoproporphyrinogenIII + 2 S-Adenosyl-L-methionine <=> 2 5'-Deoxyadenosine + 2 CO2 + 2 L-Methionine + ProtoporphyrinogenIX | cytosol | 1.3.98.3, 1.3.99.22 | als:DJ013_15540 or sht:KO02_01950 or spsc:E2P86_01405 | -
rxn31241_c: Protoporphyrinogen Oxidase (Ppox) | 2 ProtoporphyrinogenIX + 3 O2 <=> 2 Protoporphyrin + 6 H2O | cytosol | 1.3.3.4 | mro:MROS_0605 or ngv:CDO52_17915 | -
rxn30378_c: FCLT | Fe2+ + Protoporphyrin <=> Heme + 2 H+ | cytosol | 4.99.1.1 | ial:IALB_3004 | -
rxn38143_c: Heme O Biosynthesis | H2O + Heme + Farnesyldiphosphate <=> hemeO + PPi + H+ | cytosol | 2.5.1.- | hqi:H9L05_12240 | -
rxn38539_c: Magnesium-protoporphyrin IX chelatase | Mg + H2O + ATP + Protoporphyrin <=> Mg-protoporphyrin IX + ADP + Phosphate + 3 H+ | cytosol | 6.6.1.1 | dku:Desku_2232 or mka:MK0192 or alm:AO498_03040 | -
rxn25989_c: Coproporphyrinogen Iii Oxidase | O2 + 2 H+ + CoproporphyrinogenIII => 2 H2O + 2 CO2 + ProtoporphyrinogenIX | cytosol | 1.3.3.3 | marf:CJ739_1416 | -
rxn38087_c: CobT | Dimethylbenzimidazole + Nicotinate ribonucleotide <=> Niacin + alpha-Ribazole 5'-phosphate + H+ | cytosol | 2.4.2.21 | bpsa:BBU_1201 or bpl:BURPS1106A_1037 | -
rxn38136_c: (S)-4-Amino-5-oxopentanoate 4,5-aminomutase | L-Glutamate1-semialdehyde <=> 5-Aminolevulinate | cytosol | 5.4.3.8 | lut:Lupro_12480 | -
rxn28081_c: 5-Aminolevulinate hydro-lyase(adding 5-aminolevulinate and | 2 5-Aminolevulinate => Porphobilinogen + 2 H2O + H+ | cytosol | 4.2.1.24 | prn:BW723_10535 | -
rxn35415_c: RXN-10642 | UroporphyrinogenI + 4 H+ => CoproporphyrinogenI + 4 CO2 | cytosol | 4.1.1.37 | nde:NIDE1215 | -
rxn05029_c: ATP:cobinamide Cobeta-adenosyltransferase | Cobinamide + ATP <=> Adenosyl cobinamide + Triphosphate | cytosol | 2.5.1.17 | mup:A0256_12130 | -
rxn03535_c: ATP:cob(I)yrinic acid-a,c-diamide Cobeta-adenosyltransferase | Cob(I)yrinate diamide + ATP <=> Adenosyl cobyrinate diamide + Triphosphate | cytosol | 2.5.1.17 | mup:A0256_12130 | -
rxn08194_c: Atp:Cob(I)Alamin Co-Beta-Adenosyltransferase | Cbl + ATP <=> Calomide + Triphosphate | cytosol | 2.5.1.17 | mup:A0256_12130 | -
rxn31826_c: Ferroxidase, Iron Ii:Oxygen Oxidoreductase | O2 + 4 H+ + 4 Fe2+ <=> 4 fe3 + 2 H2O | cytosol | 1.16.3.1 | pbor:BSF38_03864 | -
rxn28309_c: RXN-5285 | Divinylprotochlorophyllide + NADPH + H+ <=> Divinyl chlorophyllide a + NADP | cytosol | 1.3.1.33 | syg:sync_2830 | -
rxn02716_c: Chlorophyllide-a:NADP+ 7,8-oxidoreductase | Chlorophyllide + NADP <=> Protochlorophyllide + NADPH + H+ | cytosol | 1.3.1.33 | syg:sync_2830 | -

Genes: kal:KALB_1452, lgo:JCM16774_2166, fpr:FP2_02770, fpra:CG447_11805, pth:PTH_0951, ial:IALB_0540, cthi:THC_0671, mbas:ALGA_1767, mro:MROS_0605, ngv:CDO52_17915, als:DJ013_15540, sht:KO02_01950, spsc:E2P86_01405, bpsa:BBU_1201, bpl:BURPS1106A_1037, ial:IALB_3004, lut:Lupro_12480, nde:NIDE1215, hqi:H9L05_12240, mup:A0256_12130, fgo:C4N16_00305, dku:Desku_2232, mka:MK0192, alm:AO498_03040, pbor:BSF38_03864, syg:sync_2830, prn:BW723_10535, marf:CJ739_1416